# Epb41l3
Organism: Rattus norvegicus (translated from human by orthology)
Evidence: text mining, prediction, high-throughput screens or automatic expansion of pathway diagrams; not curated as such by hand
Identifier: A6KF70

Text-mined or predicted regulation:
- A0A8I6GCP2 acts on Epb41l3 [NetworKIN; PMID 17570479]
- A6J4J4 acts on Epb41l3 [NetworKIN; PMID 17570479]
- Csnk1e acts on Epb41l3 [NetworKIN; PMID 17570479]
- Prkcb (Protein kinase C beta type) acts on Epb41l3 [NetworKIN; PMID 17570479]
- Transcription factors without a cited paper, each regulates transcription of Epb41l3: A0A8I5ZMQ8, Egr1, Gata2, Hnf4a, Mitf, Prdm14, Tal1 [PAZAR, DoRothEA confidence D]; A0A8I6ADX8, Bmal1, Clock, Mafb, Pdx1, Pou4f2 [ReMap, DoRothEA confidence D]; A6ILF7 [HOCOMOCO, ReMap, DoRothEA confidence C]; Foxp1 [HOCOMOCO, PAZAR, DoRothEA confidence C]; Spi1 [ARACNe-GTEx, PAZAR, DoRothEA confidence D]